A KEGG organism pathway
Organism: Seohaeicola sp. tig00000074 (Prokaryotes > Bacteria > Alphaproteobacteria > Seohaeicola)
Projected from a reference pathway through KEGG orthologs, so not all of it need apply to this organism.
Only part of this genome's gene assignments is listed here.

## Reactions
3-Oxo-OPC8-CoA => OPC6-CoA. OPC6-CoA + Acetyl-CoA <=> CoA + 3-Oxo-OPC8-CoA (R07891, EC 2.3.1.16). Catalysed by acetyl-CoA acyltransferase: ACMUJL_09825.
3-Oxo-OPC6-CoA => OPC4-CoA. OPC4-CoA + Acetyl-CoA <=> CoA + 3-Oxo-OPC6-CoA (R07895, EC 2.3.1.16). Catalysed by acetyl-CoA acyltransferase: ACMUJL_09825.
3-Oxo-OPC4-CoA => (+)-7-Isojasmonic acid CoA. (+)-7-Isojasmonic acid CoA + Acetyl-CoA <=> CoA + 3-Oxo-OPC4-CoA (R07899, EC 2.3.1.16). Catalysed by acetyl-CoA acyltransferase: ACMUJL_09825.

Name of this pathway: alpha-Linolenic acid metabolism - Seohaeicola sp. tig00000074
KEGG pathway seoh00592
Class: Metabolism > Lipid metabolism
